Pathway: PD-L1 expression and PD-1 checkpoint pathway in cancer - Piliocolobus tephrosceles (Ugandan red Colobus)
KEGG pathway pteh05235
Organism: Piliocolobus tephrosceles (Ugandan red Colobus) (Eukaryotes > Animals > Mammals > Primates)
Projected from a reference pathway through KEGG orthologs, so not all of it need apply to this organism.
Class: Human Diseases > Cancer: overview

Programmed cell death 1 (PD1) and its ligand (PDL1) are key regulatory physiological immune checkpoints that maintain self-tolerance in the organism by regulating the degree of activation of T and B  cells amongst other immune cell types. In solid tumors, the PD-1/PD-L1 inhibitory pathway can be (mis-)used to silence the immune system by increasing the expression of PD-L1 on the tumor cell surface. Up-regulation of PD-L1 is caused by activation of pro-survival pathways MAPK and PI3K/Akt as well as transcriptional factors HIF-1, STAT3 and NF-kappa B. The MAPK and PI3K signalling pathways are activated by gene mutations and growth factors. PD-L1 on tumor cells may then engage the PD-1 receptors resulting in suppression of T-cell mediated immune response. Therapeutic antibodies blocking the PD-1/PD-L1 pathway by targeting PD-L1 or PD-1 are highly effective in rescuing T cell anti-tumor effector functions.

Interactions and regulation (reference wiring, genes placed by orthology)
HIF1A induces expression of CD274.
EGF activates EGFR.
EGFR activates KRAS/NRAS and PIK3CA group (PIK3CA, PIK3CB, PIK3CD, PIK3R1, PIK3R3, PIK3R2).
PIK3CA group activates Phosphatidylinositol-3,4,5-trisphosphate.
Phosphatidylinositol-3,4,5-trisphosphate activates AKT1/AKT3/AKT2.
AKT1/AKT3/AKT2 activates CHUK/IKBKB by phosphorylation.
AKT1/AKT3/AKT2 indirectly activates MTOR.
MTOR activates RPS6KB2 by phosphorylation.
CHUK/IKBKB phosphorylates NFKBIB/NFKBIA/NFKBIE.
NFKBIB/NFKBIA/NFKBIE dissociates from NFKB1/RELA.
NFKB1/RELA induces expression of CD274.
KRAS/NRAS activates RAF1.
RAF1 activates MAP2K1/MAP2K2 by phosphorylation.
MAP2K1/MAP2K2 activates MAPK3/MAPK1 by phosphorylation.
MAPK3/MAPK1 activates FOS/JUN.
FOS/JUN induces expression of CD274.
EML4/ALK activates KRAS/NRAS and PIK3CA group.
PTEN has lost its interaction with Phosphatidylinositol-3,4,5-trisphosphate.
IFNG activates IFNGR1/IFNGR2.
IFNGR1/IFNGR2 activates KRAS/NRAS, PIK3CA group and JAK1/JAK2.
JAK1/JAK2 activates STAT1/111537369 [STAT3] by phosphorylation.
STAT1/111537369 [STAT3] induces expression of CD274.
TLR2/TLR4/111528754 [TLR9] activates the complex of MYD88 + TIRAP and the complex of TICAM1 + TICAM2.
The complex of MYD88 + TIRAP indirectly activates TRAF6.
TRAF6 indirectly activates MAP2K1/MAP2K2.
MAPK3/MAPK1 activates NFATC1/NFATC2/NFATC3.
NFATC1/NFATC2/NFATC3 induces expression of CD274.
The complex of TICAM1 + TICAM2 indirectly activates CHUK/IKBKB.
NFKB1/RELA dissociates from NFKBIB/NFKBIA/NFKBIE.
CD274 activates PDCD1.
PDCD1 binds PTPN6/PTPN11.
PTPN6/PTPN11 indirectly induces expression of BATF/BATF2/BATF3.
PTPN6/PTPN11 indirectly inhibits CSNK2A2/CSNK2A1/CSNK2B.
PTPN6/PTPN11 inhibits PRKCQ.
PTPN6/PTPN11 inhibits PIK3CA group, ZAP70 and MAPK3/MAPK1 by dephosphorylation.
CSNK2A2/CSNK2A1/CSNK2B inhibits PTEN.
PTEN inhibits Phosphatidylinositol-3,4,5-trisphosphate by dephosphorylation.
ZAP70 activates LAT by phosphorylation.
LAT binds PLCG1.
PLCG1 activates D-myo-Inositol 1,4,5-trisphosphate and Diacylglycerol.
Diacylglycerol activates RASGRP1.
RASGRP1 activates KRAS/NRAS.
MAPK3/MAPK1 activates FOS/JUN by phosphorylation.
AKT1/AKT3/AKT2 activates JUN.
JUN activates FOS/JUN.
PRKCQ activates NFKB1/RELA.
CD4 binds LCK.
LCK activates ZAP70 by phosphorylation.
The complex of 113223191 [TRBV] group (113223191 [TRBV], 113223192 [TRBV], 113223196 [TRBV], 113223197 [TRBV], 113223207 [TRBV], 113223208 [TRBV], 113223211 [TRBV], 113223212 [TRBV]) + CD247 indirectly activates PIK3CA group.
The complex of 113223191 [TRBV] group + CD247 activates MAP3K3.
MAP3K3 activates MAP2K3 and MAP2K6 by phosphorylation.
MAP2K6 activates MAPK12 group (MAPK12, MAPK14, MAPK13, MAPK11) by phosphorylation.
MAP2K3 activates MAPK12 group by phosphorylation.
Calcium cation activates PPP3CB group (PPP3CB, PPP3CC, PPP3CA, PPP3R2, PPP3R1) and RASGRP1.
PPP3CB group activates NFATC2/NFATC1/NFATC3 by dephosphorylation.
CD28 activates PIK3CA group and PRKCQ.

Genes
PIK3CA (111521403): phosphatidylinositol 4,5-bisphosphate 3-kinase catalytic subunit alpha isoform [K00922; EC 2.7.1.153]
PIK3CB (111523340): phosphatidylinositol 4,5-bisphosphate 3-kinase catalytic subunit beta isoform [K00922; EC 2.7.1.153]
PIK3CD (111544647): phosphatidylinositol 4,5-bisphosphate 3-kinase catalytic subunit delta isoform isoform X1 [K00922; EC 2.7.1.153]
PTEN (111551321): phosphatidylinositol 3,4,5-trisphosphate 3-phosphatase and dual-specificity protein phosphatase PTEN isoform X1 [K01110; EC 3.1.3.16, 3.1.3.48, 3.1.3.67]
PLCG1 (111553217): 1-phosphatidylinositol 4,5-bisphosphate phosphodiesterase gamma-1 isoform X1 [K01116; EC 3.1.4.11]
NFKB1 (111547971): nuclear factor NF-kappa-B p105 subunit isoform X1 [K02580]
NFKBIB (111554041): NF-kappa-B inhibitor beta isoform X1 [K02581]
PIK3R1 (111539891): phosphatidylinositol 3-kinase regulatory subunit alpha isoform X1 [K02649]
PIK3R3 (111548774): phosphatidylinositol 3-kinase regulatory subunit gamma [K02649]
PIK3R2 (111554247): phosphatidylinositol 3-kinase regulatory subunit beta [K02649]
CSNK2A2 (111541300): casein kinase II subunit alpha' [K03097; EC 2.7.11.1]
CSNK2A1 (111548112): casein kinase II subunit alpha [K03097; EC 2.7.11.1]
CSNK2B (111523947): casein kinase II subunit beta isoform X1 [K03115]
TRAF6 (111521878): TNF receptor-associated factor 6 [K03175; EC 2.3.2.27]
PPP3CB (111537850): serine/threonine-protein phosphatase 2B catalytic subunit beta isoform isoform X1 [K04348; EC 3.1.3.16]
PPP3CC (111545684): serine/threonine-protein phosphatase 2B catalytic subunit gamma isoform isoform X1 [K04348; EC 3.1.3.16]
PPP3CA (111547968): serine/threonine-protein phosphatase 2B catalytic subunit alpha isoform isoform X1 [K04348; EC 3.1.3.16]
RASGRP1 (111554594): RAS guanyl-releasing protein 1 isoform X1 [K04350]
EGF (111547933): pro-epidermal growth factor [K04357]
EGFR (111555709): epidermal growth factor receptor isoform X1 [K04361; EC 2.7.10.1]
RAF1 (111546904): RAF proto-oncogene serine/threonine-protein kinase isoform X1 [K04366; EC 2.7.11.1]
MAP2K1 (111548354): dual specificity mitogen-activated protein kinase kinase 1 [K04368; EC 2.7.12.2]
MAP2K2 (111521954): dual specificity mitogen-activated protein kinase kinase 2 [K04369; EC 2.7.12.2]
MAPK3 (111525729): mitogen-activated protein kinase 3 isoform X1 [K04371; EC 2.7.11.24]
MAPK1 (111530673): mitogen-activated protein kinase 1 [K04371; EC 2.7.11.24]
FOS (111521118): proto-oncogene c-Fos [K04379]
MAP3K3 (111527597): mitogen-activated protein kinase kinase kinase 3 isoform X1 [K04421; EC 2.7.11.25]
MAP2K3 (111528301): dual specificity mitogen-activated protein kinase kinase 3 isoform X1 [K04432; EC 2.7.12.2]
MAP2K6 (111542478): dual specificity mitogen-activated protein kinase kinase 6 isoform X1 [K04433; EC 2.7.12.2]
MAPK12 (111532954): mitogen-activated protein kinase 12 [K04441; EC 2.7.11.24]
MAPK14 (111542972): mitogen-activated protein kinase 14 isoform X1 [K04441; EC 2.7.11.24]
MAPK13 (111542973): mitogen-activated protein kinase 13 isoform X1 [K04441; EC 2.7.11.24]
MAPK11 (111549140): mitogen-activated protein kinase 11 isoform X1 [K04441; EC 2.7.11.24]
NFATC1 (111551042): nuclear factor of activated T-cells, cytoplasmic 1 isoform X1 [K04446]
JAK2 (111543300): tyrosine-protein kinase JAK2 isoform X1 [K04447; EC 2.7.10.2]
JUN (111523160): transcription factor AP-1 [K04448]
AKT1 (111538340): RAC-alpha serine/threonine-protein kinase [K04456; EC 2.7.11.1]
AKT3 (111545216): RAC-gamma serine/threonine-protein kinase isoform X1 [K04456; EC 2.7.11.1]
AKT2 (111554120): RAC-beta serine/threonine-protein kinase isoform X1 [K04456; EC 2.7.11.1]
CHUK (111538794): inhibitor of nuclear factor kappa-B kinase subunit alpha isoform X1 [K04467; EC 2.7.11.10]
IFNG (111528616): interferon gamma [K04687]
RPS6KB2 (111522215): ribosomal protein S6 kinase beta-2 isoform X2 [K04688; EC 2.7.11.1]
111537369: signal transducer and activator of transcription 3 isoform X1 [K04692]
MYD88 (111523175): myeloid differentiation primary response protein MyD88 isoform X1 [K04729]
NFKBIA (111524454): NF-kappa-B inhibitor alpha [K04734]
RELA (111522422): transcription factor p65 isoform X1 [K04735]
ALK (111546025): ALK tyrosine kinase receptor [K05119; EC 2.7.10.1]
IFNGR1 (111525525): interferon gamma receptor 1 isoform X1 [K05132]
IFNGR2 (111525329): interferon gamma receptor 2 [K05133]
TIRAP (111540313): toll/interleukin-1 receptor domain-containing adapter protein isoform X1 [K05403]
TICAM2 (111530362): TIR domain-containing adapter molecule 2 [K05409]
PTPN6 (111555969): tyrosine-protein phosphatase non-receptor type 6 isoform X1 [K05697; EC 3.1.3.48]
TICAM1 (111521961): TIR domain-containing adapter molecule 1 [K05842]
LCK (111547561): tyrosine-protein kinase Lck isoform X1 [K05856; EC 2.7.10.2]
NFKBIE (111543096): NF-kappa-B inhibitor epsilon [K05872]
PPP3R2 (111536216): calcineurin subunit B type 2 [K06268]
PPP3R1 (111550575): calcineurin subunit B type 1 isoform X1 [K06268]
CD3D (111540206): T-cell surface glycoprotein CD3 delta chain isoform X1 [K06450]
CD3E (111540204): T-cell surface glycoprotein CD3 epsilon chain [K06451]
CD3G (111540205): T-cell surface glycoprotein CD3 gamma chain [K06452]
CD247 (111539295): T-cell surface glycoprotein CD3 zeta chain isoform X1 [K06453]
CD4 (111555927): T-cell surface glycoprotein CD4 [K06454]
CD28 (111547516): T-cell-specific surface glycoprotein CD28 isoform X1 [K06470]
PDCD1 (111528379): programmed cell death protein 1 isoform X1 [K06744]
CD274 (111543297): programmed cell death 1 ligand 1 [K06745]
MTOR (111526309): serine/threonine-protein kinase mTOR isoform X1 [K07203; EC 2.7.11.1]
IKBKB (111544093): inhibitor of nuclear factor kappa-B kinase subunit beta isoform X1 [K07209; EC 2.7.11.10]
PTPN11 (111537181): tyrosine-protein phosphatase non-receptor type 11 isoform X1 [K07293; EC 3.1.3.48]
ZAP70 (111542212): tyrosine-protein kinase ZAP-70 isoform X1 [K07360; EC 2.7.10.2]
LAT (111526927): linker for activation of T cells family member 1 [K07362]
KRAS (111540622): GTPase KRas isoform X1 [K07827]
NRAS (111549619): GTPase NRas [K07828]
HIF1A (111555672): hypoxia-inducible factor 1-alpha isoform X1 [K08268]
BATF (111521151): basic leucine zipper transcriptional factor ATF-like [K09034]
BATF2 (111522413): basic leucine zipper transcriptional factor ATF-like 2 isoform X1 [K09034]
BATF3 (111537142): basic leucine zipper transcriptional factor ATF-like 3 isoform X1 [K09034]
TLR2 (111553190): toll-like receptor 2 [K10159]
TLR4 (111550322): toll-like receptor 4 [K10160]
111528754: toll-like receptor 9 isoform X1 [K10161]
113223191: uncharacterized protein LOC113223191 [K10785]
113223192: uncharacterized protein LOC113223192 [K10785]
113223196: uncharacterized protein LOC113223196 [K10785]
113223197: uncharacterized protein LOC113223197 [K10785]
113223207: uncharacterized protein LOC113223207 [K10785]
113223208: uncharacterized protein LOC113223208 [K10785]
113223211: uncharacterized protein LOC113223211 [K10785]
113223212: uncharacterized protein LOC113223212 [K10785]
JAK1 (111541367): tyrosine-protein kinase JAK1 isoform X1 [K11217; EC 2.7.10.2]
STAT1 (111546340): signal transducer and activator of transcription 1-alpha/beta [K11220]
EML4 (111524187): echinoderm microtubule-associated protein-like 4 [K15420]
NFATC2 (111521034): nuclear factor of activated T-cells, cytoplasmic 2 isoform X1 [K17332]
NFATC3 (111541379): nuclear factor of activated T-cells, cytoplasmic 3 isoform X1 [K17333]
PRKCQ (111554842): protein kinase C theta type isoform X1 [K18052; EC 2.7.11.13]
